A KEGG organism pathway
Organism: Nitrosotalea devaniterrae (Prokaryotes > Archaea > Nitrososphaerota > Nitrosotalea)
Derived from the reference map by orthology, which does not show that the pathway is active here.

[Reactions]
* D-Glucose 1-phosphate <=> D-Glucose 6-phosphate (R08639, EC 5.4.2.2). Catalysed by phosphomannomutase / phosphoglucomutase: NDEV_1874.
* D-Glucose 6-phosphate <=> D-Fructose 6-phosphate (R00771, EC 5.3.1.9). Catalysed by glucose/mannose-6-phosphate isomerase: NDEV_0131.

The pathway described above: Starch and sucrose metabolism - Nitrosotalea devaniterrae
KEGG pathway ndv00500
Class: Metabolism > Carbohydrate metabolism
